GSVIVG01011138001 targets
Vitis vinifera, PlantRegMap

Method: promoter scan with the factor's binding motif, no further support

Genes with the motif in their promoter (751):
GSVIVG01000017001, GSVIVG01000030001, GSVIVG01000113001, GSVIVG01000163001, GSVIVG01000179001, GSVIVG01000208001, GSVIVG01000263001, GSVIVG01000338001, GSVIVG01000470001, GSVIVG01000534001, GSVIVG01000557001, GSVIVG01000590001, GSVIVG01000602001, GSVIVG01000655001, GSVIVG01000907001, GSVIVG01000922001, GSVIVG01001155001, GSVIVG01001180001, GSVIVG01001181001, GSVIVG01001188001, GSVIVG01001287001, GSVIVG01001372001, GSVIVG01001504001, GSVIVG01001509001, GSVIVG01001534001,
GSVIVG01001700001, GSVIVG01001863001, GSVIVG01001927001, GSVIVG01001931001, GSVIVG01001985001, GSVIVG01002066001, GSVIVG01002415001, GSVIVG01002500001, GSVIVG01002585001, GSVIVG01002784001, GSVIVG01003189001, GSVIVG01003197001, GSVIVG01003273001, GSVIVG01003280001, GSVIVG01003333001, GSVIVG01003334001, GSVIVG01003340001, GSVIVG01003378001, GSVIVG01003387001, GSVIVG01003608001, GSVIVG01003670001, GSVIVG01003677001, GSVIVG01003704001, GSVIVG01003918001, GSVIVG01003930001,
GSVIVG01003952001, GSVIVG01003953001, GSVIVG01004001001, GSVIVG01004017001, GSVIVG01004024001, GSVIVG01004111001, GSVIVG01004328001, GSVIVG01004450001, GSVIVG01004519001, GSVIVG01004791001, GSVIVG01004893001, GSVIVG01004954001, GSVIVG01005045001, GSVIVG01005103001, GSVIVG01005551001, GSVIVG01005620001, GSVIVG01005834001, GSVIVG01005921001, GSVIVG01005930001, GSVIVG01005966001, GSVIVG01005998001, GSVIVG01006037001, GSVIVG01006042001, GSVIVG01006108001, GSVIVG01006222001,
GSVIVG01006249001, GSVIVG01006304001, GSVIVG01006404001, GSVIVG01006461001, GSVIVG01006472001, GSVIVG01006653001, GSVIVG01006678001, GSVIVG01006710001, GSVIVG01006775001, GSVIVG01006940001, GSVIVG01007328001, GSVIVG01007335001, GSVIVG01007539001, GSVIVG01007610001, GSVIVG01007617001, GSVIVG01007618001, GSVIVG01007641001, GSVIVG01007706001, GSVIVG01007708001, GSVIVG01007804001, GSVIVG01007878001, GSVIVG01007888001, GSVIVG01007914001, GSVIVG01007969001, GSVIVG01007987001,
GSVIVG01008029001, GSVIVG01008059001, GSVIVG01008065001, GSVIVG01008078001, GSVIVG01008100001, GSVIVG01008225001, GSVIVG01008268001, GSVIVG01008284001, GSVIVG01008356001, GSVIVG01008392001, GSVIVG01008395001, GSVIVG01008461001, GSVIVG01008474001, GSVIVG01008511001, GSVIVG01008571001, GSVIVG01008660001, GSVIVG01008707001, GSVIVG01008742001, GSVIVG01008749001, GSVIVG01008809001, GSVIVG01008825001, GSVIVG01008994001, GSVIVG01009284001, GSVIVG01009478001, GSVIVG01009479001,
GSVIVG01009491001, GSVIVG01009510001, GSVIVG01009594001, GSVIVG01009737001, GSVIVG01009813001, GSVIVG01009849001, GSVIVG01009904001, GSVIVG01009910001, GSVIVG01009911001, GSVIVG01009913001, GSVIVG01009925001, GSVIVG01009955001, GSVIVG01009967001, GSVIVG01010035001, GSVIVG01010114001, GSVIVG01010276001, GSVIVG01010284001, GSVIVG01010298001, GSVIVG01010349001, GSVIVG01010442001, GSVIVG01010526001, GSVIVG01010638001, GSVIVG01010659001, GSVIVG01010665001, GSVIVG01010688001,
GSVIVG01010751001, GSVIVG01010758001, GSVIVG01010775001, GSVIVG01010794001, GSVIVG01010799001, GSVIVG01010845001, GSVIVG01010855001, GSVIVG01010871001, GSVIVG01010908001, GSVIVG01010987001, GSVIVG01011008001, GSVIVG01011044001, GSVIVG01011158001, GSVIVG01011193001, GSVIVG01011339001, GSVIVG01011403001, GSVIVG01011478001, GSVIVG01011589001, GSVIVG01011682001, GSVIVG01011739001, GSVIVG01011766001, GSVIVG01011807001, GSVIVG01011821001, GSVIVG01011900001, GSVIVG01011907001,
GSVIVG01011908001, GSVIVG01011912001, GSVIVG01011990001, GSVIVG01011991001, GSVIVG01012001001, GSVIVG01012105001, GSVIVG01012114001, GSVIVG01012121001, GSVIVG01012141001, GSVIVG01012236001, GSVIVG01012364001, GSVIVG01012418001, GSVIVG01012487001, GSVIVG01012518001, GSVIVG01012564001, GSVIVG01012577001, GSVIVG01012634001, GSVIVG01012724001, GSVIVG01012808001, GSVIVG01012809001, GSVIVG01012888001, GSVIVG01012912001, GSVIVG01012994001, GSVIVG01013029001, GSVIVG01013154001,
GSVIVG01013228001, GSVIVG01013272001, GSVIVG01013284001, GSVIVG01013288001, GSVIVG01013326001, GSVIVG01013374001, GSVIVG01013397001, GSVIVG01013413001, GSVIVG01013426001, GSVIVG01013469001, GSVIVG01013564001, GSVIVG01013632001, GSVIVG01013642001, GSVIVG01013672001, GSVIVG01013675001, GSVIVG01013699001, GSVIVG01013726001, GSVIVG01013737001, GSVIVG01013808001, GSVIVG01014079001, GSVIVG01014230001, GSVIVG01014270001, GSVIVG01014272001, GSVIVG01014360001, GSVIVG01014483001,
GSVIVG01014487001, GSVIVG01014496001, GSVIVG01014710001, GSVIVG01014769001, GSVIVG01014776001, GSVIVG01014854001, GSVIVG01014887001, GSVIVG01014889001, GSVIVG01014934001, GSVIVG01014969001, GSVIVG01014987001, GSVIVG01015021001, GSVIVG01015070001, GSVIVG01015106001, GSVIVG01015113001, GSVIVG01015187001, GSVIVG01015193001, GSVIVG01015216001, GSVIVG01015256001, GSVIVG01015266001, GSVIVG01015306001, GSVIVG01015338001, GSVIVG01015348001, GSVIVG01015389001, GSVIVG01015396001,
GSVIVG01015399001, GSVIVG01015402001, GSVIVG01015485001, GSVIVG01015527001, GSVIVG01015562001, GSVIVG01015591001, GSVIVG01015593001, GSVIVG01015599001, GSVIVG01015743001, GSVIVG01015951001, GSVIVG01015966001, GSVIVG01016124001, GSVIVG01016126001, GSVIVG01016262001, GSVIVG01016265001, GSVIVG01016342001, GSVIVG01016401001, GSVIVG01016408001, GSVIVG01016428001, GSVIVG01016576001, GSVIVG01016736001, GSVIVG01016770001, GSVIVG01016905001, GSVIVG01016914001, GSVIVG01016993001,
GSVIVG01017011001, GSVIVG01017122001, GSVIVG01017155001, GSVIVG01017162001, GSVIVG01017173001, GSVIVG01017201001, GSVIVG01017211001, GSVIVG01017245001, GSVIVG01017337001, GSVIVG01017369001, GSVIVG01017409001, GSVIVG01017419001, GSVIVG01017573001, GSVIVG01017619001, GSVIVG01017641001, GSVIVG01017713001, GSVIVG01017725001, GSVIVG01017726001, GSVIVG01017793001, GSVIVG01017823001, GSVIVG01017828001, GSVIVG01017867001, GSVIVG01017881001, GSVIVG01017931001, GSVIVG01017944001,
GSVIVG01017963001, GSVIVG01017976001, GSVIVG01018031001, GSVIVG01018057001, GSVIVG01018097001, GSVIVG01018114001, GSVIVG01018133001, GSVIVG01018164001, GSVIVG01018204001, GSVIVG01018262001, GSVIVG01018380001, GSVIVG01018381001, GSVIVG01018412001, GSVIVG01018431001, GSVIVG01018453001, GSVIVG01018495001, GSVIVG01018496001, GSVIVG01018663001, GSVIVG01018731001, GSVIVG01018793001, GSVIVG01018795001, GSVIVG01018821001, GSVIVG01018892001, GSVIVG01018924001, GSVIVG01018926001,
GSVIVG01018976001, GSVIVG01018980001, GSVIVG01019076001, GSVIVG01019132001, GSVIVG01019136001, GSVIVG01019157001, GSVIVG01019324001, GSVIVG01019411001, GSVIVG01019452001, GSVIVG01019481001, GSVIVG01019519001, GSVIVG01019527001, GSVIVG01019600001, GSVIVG01019611001, GSVIVG01019612001, GSVIVG01019640001, GSVIVG01019671001, GSVIVG01019732001, GSVIVG01019850001, GSVIVG01019939001, GSVIVG01019969001, GSVIVG01019998001, GSVIVG01020012001, GSVIVG01020038001, GSVIVG01020072001,
GSVIVG01020106001, GSVIVG01020128001, GSVIVG01020142001, GSVIVG01020143001, GSVIVG01020166001, GSVIVG01020178001, GSVIVG01020301001, GSVIVG01020397001, GSVIVG01020514001, GSVIVG01020516001, GSVIVG01020544001, GSVIVG01020552001, GSVIVG01020625001, GSVIVG01020626001, GSVIVG01020630001, GSVIVG01020635001, GSVIVG01020681001, GSVIVG01020766001, GSVIVG01020785001, GSVIVG01020876001, GSVIVG01020878001, GSVIVG01020921001, GSVIVG01020977001, GSVIVG01021034001, GSVIVG01021049001,
GSVIVG01021080001, GSVIVG01021120001, GSVIVG01021212001, GSVIVG01021219001, GSVIVG01021233001, GSVIVG01021274001, GSVIVG01021304001, GSVIVG01021305001, GSVIVG01021418001, GSVIVG01021470001, GSVIVG01021618001, GSVIVG01021725001, GSVIVG01021828001, GSVIVG01021831001, GSVIVG01021895001, GSVIVG01021904001, GSVIVG01021911001, GSVIVG01022030001, GSVIVG01022051001, GSVIVG01022079001, GSVIVG01022115001, GSVIVG01022116001, GSVIVG01022129001, GSVIVG01022135001, GSVIVG01022201001,
GSVIVG01022215001, GSVIVG01022225001, GSVIVG01022303001, GSVIVG01022354001, GSVIVG01022366001, GSVIVG01022400001, GSVIVG01022425001, GSVIVG01022462001, GSVIVG01022469001, GSVIVG01022568001, GSVIVG01022577001, GSVIVG01022820001, GSVIVG01023152001, GSVIVG01023156001, GSVIVG01023196001, GSVIVG01023199001, GSVIVG01023201001, GSVIVG01023249001, GSVIVG01023283001, GSVIVG01023290001, GSVIVG01023351001, GSVIVG01023442001, GSVIVG01023504001, GSVIVG01023677001, GSVIVG01023682001,
GSVIVG01023687001, GSVIVG01023703001, GSVIVG01023724001, GSVIVG01023744001, GSVIVG01023808001, GSVIVG01023904001, GSVIVG01023967001, GSVIVG01024021001, GSVIVG01024038001, GSVIVG01024054001, GSVIVG01024099001, GSVIVG01024105001, GSVIVG01024144001, GSVIVG01024158001, GSVIVG01024241001, GSVIVG01024413001, GSVIVG01024545001, GSVIVG01024546001, GSVIVG01024626001, GSVIVG01024661001, GSVIVG01024696001, GSVIVG01024739001, GSVIVG01024748001, GSVIVG01024789001, GSVIVG01024911001,
GSVIVG01024922001, GSVIVG01024938001, GSVIVG01025047001, GSVIVG01025082001, GSVIVG01025148001, GSVIVG01025166001, GSVIVG01025172001, GSVIVG01025228001, GSVIVG01025292001, GSVIVG01025393001, GSVIVG01025592001, GSVIVG01025613001, GSVIVG01025623001, GSVIVG01025638001, GSVIVG01025658001, GSVIVG01025729001, GSVIVG01025731001, GSVIVG01025786001, GSVIVG01025814001, GSVIVG01025827001, GSVIVG01026106001, GSVIVG01026147001, GSVIVG01026155001, GSVIVG01026340001, GSVIVG01026360001,
GSVIVG01026373001, GSVIVG01026473001, GSVIVG01026604001, GSVIVG01026631001, GSVIVG01026642001, GSVIVG01026645001, GSVIVG01026652001, GSVIVG01026829001, GSVIVG01026888001, GSVIVG01026900001, GSVIVG01026952001, GSVIVG01027030001, GSVIVG01027047001, GSVIVG01027069001, GSVIVG01027083001, GSVIVG01027152001, GSVIVG01027154001, GSVIVG01027155001, GSVIVG01027157001, GSVIVG01027183001, GSVIVG01027187001, GSVIVG01027266001, GSVIVG01027360001, GSVIVG01027374001, GSVIVG01027444001,
GSVIVG01027458001, GSVIVG01027459001, GSVIVG01027463001, GSVIVG01027502001, GSVIVG01027523001, GSVIVG01027587001, GSVIVG01027594001, GSVIVG01027716001, GSVIVG01027755001, GSVIVG01027757001, GSVIVG01027823001, GSVIVG01027833001, GSVIVG01027835001, GSVIVG01027846001, GSVIVG01027849001, GSVIVG01027857001, GSVIVG01028038001, GSVIVG01028085001, GSVIVG01028147001, GSVIVG01028194001, GSVIVG01028208001, GSVIVG01028212001, GSVIVG01028213001, GSVIVG01028246001, GSVIVG01028249001,
GSVIVG01028344001, GSVIVG01028345001, GSVIVG01028385001, GSVIVG01028417001, GSVIVG01028637001, GSVIVG01028672001, GSVIVG01028700001, GSVIVG01028763001, GSVIVG01028786001, GSVIVG01028793001, GSVIVG01028796001, GSVIVG01028899001, GSVIVG01029178001, GSVIVG01029189001, GSVIVG01029237001, GSVIVG01029255001, GSVIVG01029402001, GSVIVG01029404001, GSVIVG01029467001, GSVIVG01029488001, GSVIVG01029494001, GSVIVG01029517001, GSVIVG01029555001, GSVIVG01029589001, GSVIVG01029735001,
GSVIVG01029746001, GSVIVG01029753001, GSVIVG01029819001, GSVIVG01029864001, GSVIVG01029909001, GSVIVG01029920001, GSVIVG01029925001, GSVIVG01029958001, GSVIVG01029971001, GSVIVG01030067001, GSVIVG01030202001, GSVIVG01030206001, GSVIVG01030231001, GSVIVG01030448001, GSVIVG01030475001, GSVIVG01030509001, GSVIVG01030581001, GSVIVG01030585001, GSVIVG01030614001, GSVIVG01030763001, GSVIVG01030921001, GSVIVG01030939001, GSVIVG01030973001, GSVIVG01031006001, GSVIVG01031025001,
GSVIVG01031112001, GSVIVG01031139001, GSVIVG01031216001, GSVIVG01031268001, GSVIVG01031354001, GSVIVG01031364001, GSVIVG01031377001, GSVIVG01031396001, GSVIVG01031443001, GSVIVG01031444001, GSVIVG01031462001, GSVIVG01031529001, GSVIVG01031534001, GSVIVG01031570001, GSVIVG01031589001, GSVIVG01031644001, GSVIVG01031668001, GSVIVG01031673001, GSVIVG01031713001, GSVIVG01031733001, GSVIVG01031738001, GSVIVG01031789001, GSVIVG01031879001, GSVIVG01031912001, GSVIVG01031931001,
GSVIVG01031959001, GSVIVG01031970001, GSVIVG01032069001, GSVIVG01032245001, GSVIVG01032375001, GSVIVG01032411001, GSVIVG01032450001, GSVIVG01032464001, GSVIVG01032576001, GSVIVG01032594001, GSVIVG01032660001, GSVIVG01032722001, GSVIVG01032792001, GSVIVG01032803001, GSVIVG01032941001, GSVIVG01032957001, GSVIVG01032961001, GSVIVG01032986001, GSVIVG01032988001, GSVIVG01033017001, GSVIVG01033035001, GSVIVG01033164001, GSVIVG01033166001, GSVIVG01033233001, GSVIVG01033238001,
GSVIVG01033277001, GSVIVG01033359001, GSVIVG01033360001, GSVIVG01033364001, GSVIVG01033371001, GSVIVG01033383001, GSVIVG01033401001, GSVIVG01033411001, GSVIVG01033432001, GSVIVG01033438001, GSVIVG01033447001, GSVIVG01033496001, GSVIVG01033511001, GSVIVG01033563001, GSVIVG01033602001, GSVIVG01033629001, GSVIVG01033632001, GSVIVG01033649001, GSVIVG01033697001, GSVIVG01033745001, GSVIVG01033809001, GSVIVG01033899001, GSVIVG01033912001, GSVIVG01033913001, GSVIVG01033922001,
GSVIVG01033943001, GSVIVG01034016001, GSVIVG01034068001, GSVIVG01034092001, GSVIVG01034108001, GSVIVG01034152001, GSVIVG01034165001, GSVIVG01034182001, GSVIVG01034183001, GSVIVG01034273001, GSVIVG01034393001, GSVIVG01034396001, GSVIVG01034399001, GSVIVG01034409001, GSVIVG01034496001, GSVIVG01034533001, GSVIVG01034540001, GSVIVG01034567001, GSVIVG01034659001, GSVIVG01034669001, GSVIVG01034681001, GSVIVG01034684001, GSVIVG01034716001, GSVIVG01034746001, GSVIVG01034783001,
GSVIVG01034890001, GSVIVG01034983001, GSVIVG01035017001, GSVIVG01035041001, GSVIVG01035042001, GSVIVG01035075001, GSVIVG01035118001, GSVIVG01035122001, GSVIVG01035130001, GSVIVG01035207001, GSVIVG01035247001, GSVIVG01035279001, GSVIVG01035304001, GSVIVG01035314001, GSVIVG01035318001, GSVIVG01035325001, GSVIVG01035326001, GSVIVG01035361001, GSVIVG01035380001, GSVIVG01035382001, GSVIVG01035410001, GSVIVG01035412001, GSVIVG01035424001, GSVIVG01035496001, GSVIVG01035506001,
GSVIVG01035508001, GSVIVG01035509001, GSVIVG01035515001, GSVIVG01035517001, GSVIVG01035542001, GSVIVG01035575001, GSVIVG01035586001, GSVIVG01035634001, GSVIVG01035643001, GSVIVG01035658001, GSVIVG01035661001, GSVIVG01035765001, GSVIVG01035771001, GSVIVG01035772001, GSVIVG01035806001, GSVIVG01035915001, GSVIVG01036042001, GSVIVG01036054001, GSVIVG01036084001, GSVIVG01036166001, GSVIVG01036192001, GSVIVG01036215001, GSVIVG01036422001, GSVIVG01036460001, GSVIVG01036920001,
GSVIVG01036932001, GSVIVG01036939001, GSVIVG01036973001, GSVIVG01037036001, GSVIVG01037093001, GSVIVG01037120001, GSVIVG01037140001, GSVIVG01037257001, GSVIVG01037380001, GSVIVG01037415001, GSVIVG01037443001, GSVIVG01037740001, GSVIVG01037881001, GSVIVG01037929001, GSVIVG01037932001, GSVIVG01037977001, GSVIVG01038249001, GSVIVG01038322001, GSVIVG01038465001, GSVIVG01038476001, GSVIVG01038509001, GSVIVG01038571001, GSVIVG01038593001, GSVIVG01038607001, GSVIVG01038677001,
GSVIVG01038792001
